MapMan bin: Carbohydrate metabolism > nucleotide sugar biosynthesis > UDP-L-arabinose biosynthesis > UDP-L-arabinose mutase
Species: Oryza sativa ssp. japonica
Database: MapMan bin assignment (PLAZA 5.0)
Identifier: 3.13.7.3
Parent bin: Carbohydrate metabolism > nucleotide sugar biosynthesis > UDP-L-arabinose biosynthesis

Genes assigned to this bin (3):
- LOC107280744 (probable inactive UDP-arabinopyranose mutase 2)
- LOC4333393 (UDP-arabinopyranose mutase 1-like)
- LOC4343849 (UDP-arabinopyranose mutase 3-like)
